Organism: Scaptodrosophila lebanonensis. Proteins placed by automatic annotation (unreviewed entries).

Sub-pathway: S-adenosylmethioninamine from S-adenosyl-L-methionine
Step 1 of 1: adenosylmethionine decarboxylase (EC 4.1.1.50). Genes: LOC115629018 (A0A6J2TYJ8)
  S-adenosyl-L-methionine + H(+) = S-adenosyl 3-(methylsulfanyl)propylamine + CO2 [RHEA:15981]

Pathway: S-adenosylmethioninamine biosynthesis (amine and polyamine biosynthesis) in Scaptodrosophila lebanonensis.
